One subsystem of EMBL GEMs Actinomadura hibisca NBRC 15177, a genome-scale metabolic model of Actinomadura hibisca NBRC 15177: 5 reactions and 5 genes.
The model file names no subsystems; reactions are grouped by the subsystem or pathway that their identifiers have in BiGG, VMH, KEGG or MetaCyc, so a group may be only a fragment of its pathway.

- Acetyl-CoA + Decanoyl CoA ⇌ 3-Oxododecanoyl-CoA + Coenzyme A in the cytosol. Acetyl CoA C acyltransferase  decanoyl CoA (EC 2.3.1.16), encoded by WP_067476718.1.
- Acetyl-CoA + Dodecanoyl CoA n C120CoA ⇌ 3-Oxotetradecanoyl-CoA + Coenzyme A in the cytosol. Acetyl CoA C acyltransferase  dodecanoyl CoA, encoded by WP_067476718.1.
- O2 + 2 2-Methylbutanoyl-CoA → 2 H2O + 2 Trans-2-Methylbut-2-enoyl-CoA in the cytosol. Acyl CoA dehydrogenase  2 methylbutnoyl CoA (EC 1.3.99.2), encoded by WP_067474290.1 or WP_067480786.1.
- Nicotinamide adenine dinucleotide + Decanoyl CoA ⇌ Trans-Dec-2-enoyl-CoA + H+ + Nicotinamide adenine dinucleotide - reduced in the cytosol. Acyl CoA dehydrogenase  decanoyl CoA (EC 1.1.1, 1.3.99.3), encoded by WP_067487680.1 or WP_067488829.1.
- Nicotinamide adenine dinucleotide + Dodecanoyl CoA n C120CoA ⇌ H+ + Nicotinamide adenine dinucleotide - reduced + Trans Dodec 2 enoyl CoA in the cytosol. Acyl CoA dehydrogenase  dodecanoyl CoA, encoded by WP_067487680.1 or WP_067488829.1.

Subsystem: Lipids